A KEGG organism pathway
Organism: Corynebacterium qintianiae (Prokaryotes > Bacteria > Actinomycetota > Corynebacterium)
Genes are placed on KEGG's reference pathway by orthology. The organism may not use every step.

Reactions:
Geranylgeranyl diphosphate => Prephytoene diphosphate. 2 Geranylgeranyl diphosphate <=> Diphosphate + Prephytoene diphosphate (R02065, EC 2.5.1.32). Catalysed by 15-cis-phytoene synthase: G7Y29_03590.
Prephytoene diphosphate => 15-cis-Phytoene. Prephytoene diphosphate <=> Diphosphate + 15-cis-Phytoene (R04218, EC 2.5.1.32). Catalysed by 15-cis-phytoene synthase: G7Y29_03590.
Prephytoene diphosphate => 15-cis-Phytoene. Prephytoene diphosphate <=> all-trans-Phytoene + Diphosphate (R07270, EC 2.5.1.32). Catalysed by 15-cis-phytoene synthase: G7Y29_03590.

This pathway is Carotenoid biosynthesis - Corynebacterium qintianiae.
KEGG pathway cqn00906
Class: Metabolism > Metabolism of terpenoids and polyketides
